Organism: Nostoc punctiforme PCC 73102. Proteins placed by automatic annotation (unreviewed entries).

Sub-pathway: isocitrate from oxaloacetate
Step 1 of 2: citrate synthase (unknown stereospecificity) (EC 2.3.3.16); citrate (Si)-synthase (EC 2.3.3.1). Genes: Npun_R5627 (B2J7W5)
  oxaloacetate + acetyl-CoA + H2O = citrate + CoA + H(+) [RHEA:16845]
Step 2 of 2: aconitate hydratase (EC 4.2.1.3); 2-methylisocitrate dehydratase (EC 4.2.1.99). Genes: Npun_F1921 (B2J3V3)
  citrate = D-threo-isocitrate [RHEA:10336]
  (2S,3R)-3-hydroxybutane-1,2,3-tricarboxylate = 2-methyl-cis-aconitate + H2O [RHEA:17941]

Pathway: tricarboxylic acid cycle (carbohydrate metabolism) in Nostoc punctiforme PCC 73102.
